S-adenosylmethioninamine biosynthesis in Kazachstania africana CBS 2517

Class: Amine and polyamine biosynthesis. Proteins placed by automatic annotation (unreviewed entries).

Other members. Genes: KAFR0B03630 (KAFR_0B03630, H2AQL0)
